Glycine biosynthesis in Spiroplasma tabanidicola

Class: Amino-acid biosynthesis. Proteins placed by automatic annotation (unreviewed entries).

Sub-pathway: glycine from L-serine
Step 1 of 1: glycine hydroxymethyltransferase (EC 2.1.2.1). Genes: glyA (STABA_v1c06970, A0A6I6C8R2)
  (6R)-5,10-methylene-5,6,7,8-tetrahydrofolate + glycine + H2O = (6S)-5,6,7,8-tetrahydrofolate + L-serine [RHEA:15481]
